A KEGG organism pathway
Organism: Carnobacterium divergens (Prokaryotes > Bacteria > Bacilli > Carnobacterium)
Derived from the reference map by orthology, which does not show that the pathway is active here.

## Reaction sequence 1 (genes listed for only part of it)
1) L-Glutamate => L-Glutamyl-tRNA(Glu). Reaction R05578. No gene is listed for this step.
2) L-Glutamyl-tRNA(Glu) => (S)-4-Amino-5-oxopentanoate. L-Glutamyl-tRNA(Glu) + NADPH + H+ <=> (S)-4-Amino-5-oxopentanoate + tRNA(Glu) + NADP+ (R04109, EC 1.2.1.70). Catalysed by glutamyl-tRNA reductase: BFC22_06380.
3) (S)-4-Amino-5-oxopentanoate => 5-Aminolevulinate. 5-Aminolevulinate <=> (S)-4-Amino-5-oxopentanoate (R02272, EC 5.4.3.8). Catalysed by glutamate-1-semialdehyde 2,1-aminomutase: BFC22_05070, BFC22_06385.
4) 5-Aminolevulinate => Porphobilinogen. Reaction R00036. No gene is listed for this step.
5) Porphobilinogen => Hydroxymethylbilane. Reaction R00084. No gene is listed for this step.
6) Hydroxymethylbilane => Uroporphyrinogen III. Reaction R03165. No gene is listed for this step.
7) Uroporphyrinogen III => Coproporphyrinogen III. Reaction R03197. No gene is listed for this step.
8) Coproporphyrinogen III => Protoporphyrinogen IX. Coproporphyrinogen III + 2 S-Adenosyl-L-methionine <=> Protoporphyrinogen IX + 2 CO2 + 2 L-Methionine + 2 5'-Deoxyadenosine (R06895, EC 1.3.98.3). Catalysed by oxygen-independent coproporphyrinogen III oxidase: BFC22_06785.
9) Protoporphyrinogen IX => Protoporphyrin. Protoporphyrinogen IX + 3 Oxygen <=> Protoporphyrin + 3 Hydrogen peroxide (R03222, EC 1.3.3.4). Catalysed by protoporphyrinogen/coproporphyrinogen III oxidase: BFC22_05855.
10) Protoporphyrin => Heme. Protoporphyrin + Fe2+ <=> Heme + 2 H+ (R00310, EC 4.98.1.1). Catalysed by protoporphyrin/coproporphyrin ferrochelatase: BFC22_10995.

## Further reactions
Coproporphyrinogen III => Coproporphyrin III. Coproporphyrinogen III + 3 Oxygen <=> Coproporphyrin III + 3 Hydrogen peroxide (R04178, EC 1.3.3.15). Catalysed by protoporphyrinogen/coproporphyrinogen III oxidase: BFC22_05855.
Coproporphyrin III => Fe-coproporphyrin III. Fe-coproporphyrin III + 2 H+ <=> Coproporphyrin III + Fe2+ (R11329, EC 4.99.1.9). Catalysed by protoporphyrin/coproporphyrin ferrochelatase: BFC22_10995.
Heme => 5-Oxo-delta-bilirubin + Fe2+. Heme + 5 Reduced acceptor + 4 Oxygen <=> 5-Oxo-delta-bilirubin + Fe2+ + Formaldehyde + 5 Acceptor + 4 H2O (R10468, EC 1.14.99.48). Catalysed by heme oxygenase (staphylobilin-producing): BFC22_01655.

Name of this pathway: Porphyrin metabolism - Carnobacterium divergens
KEGG pathway cdj00860
Class: Metabolism > Metabolism of cofactors and vitamins

Porphyrins are a group of chemical compounds with the backbone ring structure consisting of four linked pyrrole units. Metal complexes of porphyrins, as well as those of corrinoids with the one-carbon shorter ring structure, play important biological roles. They include iron-containing heme, magnesium-containing chlorophyll, nickel-containing coenzyme F430 and cobalt-containing cobamide (such as vitamin B12 coenzyme) as shown in this map.
